Nitrate reduction (assimilation) in Amycolatopsis dendrobii

Class: Nitrogen metabolism. Proteins placed by automatic annotation (unreviewed entries).

Member: assimilatory sulfite reductase (ferredoxin) (EC 1.8.7.1). Genes: nirB (H4281_41775, A0A7W3W6D8)
  hydrogen sulfide + 6 oxidized [2Fe-2S]-[ferredoxin] + 3 H2O = sulfite + 6 reduced [2Fe-2S]-[ferredoxin] + 7 H(+) [RHEA:23132]
